MapMan bin: External stimuli response > carbon dioxide > sensing and signalling > signal transducer kinase (OST1)
Species: Panicum hallii
Database: MapMan bin assignment (PLAZA 5.0)
Identifier: 26.2.1.3
Parent bin: External stimuli response > carbon dioxide > sensing and signalling

Genes assigned to this bin (1):
- Pahal.9G166800
